One subsystem of Methylocystis_hirsuta (SergioBordel/ModelsMethanotrophs), a genome-scale metabolic model of Methylocystis hirsuta: 32 reactions and 16 genes.
The model file names no subsystems; reactions are grouped by the subsystem or pathway that their identifiers have in BiGG, VMH, KEGG or MetaCyc, so a group may be only a fragment of its pathway.

- 4 H+ + UroporphyrinogenI ⇌ 4 CO2 + CoproporphyrinogenI in the cytosol_0. Uroporphyrinogen I carboxy-lyase (EC 4.1.1.37), encoded by 369798.4.peg.303.
- S-Adenosyl-L-methionine + Cobalt-precorrin 4 ⇌ S-Adenosyl-homocysteine + H+ + Cobalt-precorrin 5 in the cytosol_0. cobalt-precorrin-4 methyltransferase (EC 2.1.1.133), no gene assigned.
- S-Adenosyl-L-methionine + Precorrin 4 ⇌ S-Adenosyl-homocysteine + H+ + Precorrin 5 in the cytosol_0. S-adenosyl-L-methionine:precorrin-4 C11 methyltransferase (EC 2.1.1.133), no gene assigned.
- 2 5-Aminolevulinate → 2 H2O + H+ + Porphobilinogen in the cytosol_0. 5 aminolevulinate hydro lyase adding 5 aminolevulinate and cyclizing porphobilinogen forming (EC 4.2.1.24), encoded by 369798.4.peg.3001.
- H2O + 4 Porphobilinogen → 4 NH3 + Hydroxymethylbilane in the cytosol_0. porphobilinogen 4 2 carboxyethyl 3 carboxymethylpyrrol 2 ylmethyltransferase hydrolysing (EC 2.5.1.61, 4.3.1.8), no gene assigned.
- Hydroxymethylbilane ⇌ H2O + UroporphyrinogenIII in the cytosol_0. Hydroxymethylbilane hydro-lyase(cyclizing) (EC 4.2.1.75), encoded by 369798.4.peg.2590.
- 4 H+ + UroporphyrinogenIII ⇌ 4 CO2 + CoproporphyrinogenIII in the cytosol_0. Uroporphyrinogen-III carboxy-lyase (EC 4.1.1.37), encoded by 369798.4.peg.303.
- 2 S-Adenosyl-L-methionine + CoproporphyrinogenIII ⇌ 2 CO2 + 2 L-Methionine + ProtoporphyrinogenIX + 2 5'-Deoxyadenosine in the cytosol_0. coproporphyrinogen III S adenosyl L methionine oxidoreductasedecarboxylating (EC 1.3.98.3, 1.3.99.22), no gene assigned.
- O2 + 2 H+ + CoproporphyrinogenIII ⇌ 2 H2O + 2 CO2 + ProtoporphyrinogenIX in the cytosol_0. Coproporphyrinogen:oxygen oxidoreductase(decarboxylating) (EC 1.3.3.3), encoded by 369798.4.peg.2443.
- 3 O2 + 2 ProtoporphyrinogenIX → 6 H2O + 2 Protoporphyrin in the cytosol_0. Protoporphyrinogen-IX:oxygen oxidoreductase (EC 1.3.3.4), no gene assigned.
- Protoporphyrin + Fe2+ ⇌ Heme + 2 H+ in the cytosol_0. protoheme ferro lyase protoporphyrin forming (EC 4.99.1.1), encoded by 369798.4.peg.3661.
- H2O + Heme + Farnesyldiphosphate ⇌ PPi + H+ + hemeO in the cytosol_0. protoheme IX farnesyltransferase (EC 2.5.1.-), encoded by 369798.4.peg.1375.
- H+ + L-Threonine phosphate → CO2 + (R)-1-Aminopropan-2-yl phosphate in the cytosol_0. L-threonine-O-3-phosphate carboxy-lyase (EC 4.1.1.81), encoded by 369798.4.peg.1160.
- ATP + (R)-1-Aminopropan-2-yl phosphate + Adenosylcobyric acid ⇌ ADP + Phosphate + H+ + Adenosyl cobinamide phosphate in the cytosol_0. adenosylcobyric acid:(R)-1-aminopropan-2-yl phosphate ligase (EC 6.3.1.10), encoded by 369798.4.peg.1327.
- GTP + Adenosyl cobinamide phosphate ⇌ PPi + H+ + Adenosylcobinamide-GDP in the cytosol_0. Adenosyl cobinamide phosphate guanyltransferase (EC 2.7.7.62), no gene assigned.
- alpha-Ribazole + Adenosylcobinamide-GDP ⇌ H+ + GMP + Calomide in the cytosol_0. Adenosylcobalamin 5'-phosphate synthase (EC 2.7.8.26), no gene assigned.
- GTP + Adenosyl cobinamide ⇌ GDP + H+ + Adenosyl cobinamide phosphate in the cytosol_0. rxn04413 (EC 2.7.1.156), no gene assigned.
- 2 H+ + Cobalt-precorrin 8 ⇌ Cobyrinate in the cytosol_0. precorrin-8X methylmutase (EC 5.4.1.2, 5.4.99.60), encoded by 369798.4.peg.1274.
- 2 H2O + 2 ATP + 2 L-Glutamine + Cobyrinate ⇌ 2 ADP + 2 Phosphate + 2 L-Glutamate + 2 H+ + Cob(II)yrinate diamide in the cytosol_0. cobyrinate L glutamine amido ligase ADP forming (EC 6.3.5.11), no gene assigned.
- ATP + L-Glutamate + tRNA-Glu → PPi + AMP + H+ + L-Glutamyl-tRNA-Glu in the cytosol_0. L-Glutamate:tRNA(Glu) ligase (AMP-forming) (EC 6.1.1.17, 6.1.1.24), encoded by 369798.4.peg.2848.
- 4 H2O + 4 ATP + 4 L-Glutamine + Adenosyl cobyrinate diamide ⇌ 4 ADP + 4 Phosphate + 4 L-Glutamate + 4 H+ + Adenosylcobyric acid in the cytosol_0. adenosylcobyric acid synthase (glutamine-hydrolysing) (EC 6.3.5.10), encoded by 369798.4.peg.1159.
- ATP + 1-Aminopropan-2-ol + Adenosylcobyric acid ⇌ ADP + Phosphate + H+ + Adenosyl cobinamide in the cytosol_0. adenosylcobyric acid:(R)-1-aminopropan-2-ol ligase (ADP-forming) (EC 6.3.1.10), no gene assigned.
- ATP + H+ + Cobinamide ⇌ Triphosphate + Adenosyl cobinamide in the cytosol_0. ATP:cobinamide Cobeta-adenosyltransferase (EC 2.5.1.17), encoded by 369798.4.peg.1459.
- ATP + H+ + Cob(I)yrinate diamide ⇌ Triphosphate + Adenosyl cobyrinate diamide in the cytosol_0. ATP:cob(I)yrinic acid-a,c-diamide Cobeta-adenosyltransferase (EC 2.5.1.17), encoded by 369798.4.peg.1459.
- H2O + ATP + Co2+ + Hydrogenobyrinate diamide ⇌ ADP + Phosphate + 2 H+ + Cob(II)yrinate diamide in the cytosol_0. hydrogenobyrinic acid a c diamide cobalt cobalt ligase ADP forming (EC 6.6.1.2), encoded by 369798.4.peg.3736 or 369798.4.peg.3740.
- FMNH2 + 2 Cob(II)yrinate diamide ⇌ FMN + 3 H+ + 2 Cob(I)yrinate diamide in the cytosol_0. cob(II)yrinic acid-a,c-diamide:FMN oxidoreductase (EC 1.16.8.1), encoded by 369798.4.peg.1161.
- Nicotinate ribonucleotide + Dimethylbenzimidazole ⇌ H+ + Niacin + alpha-Ribazole 5'-phosphate in the cytosol_0. Nicotinate nucleotide dimethylbenzimidazole phospho D ribosyltransferase (EC 2.4.2.21), encoded by 369798.4.peg.2265.
- H2O + alpha-Ribazole 5'-phosphate → Phosphate + alpha-Ribazole in the cytosol_0. alpha-ribazole 5-phosphate phosphatase (EC 3.1.3.73), no gene assigned.
- 2 H+ + Siroheme ⇌ Sirohydrochlorin + Fe2+ in the cytosol_0. S-Adenosyl-L-methionine:uroporphyrin-III C-methyltransferase (EC 4.99.1.4), no gene assigned.
- O2 + 4 H+ + 4 Fe2+ → 2 H2O + 4 fe3 in the cytosol_0. Fe(II):oxygen oxidoreductase (EC 1.16.3.1), no gene assigned.
- 3 H+ + Precorrin 8 ⇌ Hydrogenobyrinate in the cytosol_0. Precorrin 8X 11,12-methylmutase (EC 5.4.1.2, 5.4.99.61), encoded by 369798.4.peg.1274.
- NAD + Precorrin 2 → NADH + 2 H+ + Sirohydrochlorin in the cytosol_0. S-Adenosyl-L-methionine:uroporphyrin-III C-methyltransferase (EC 1.3.1.76), no gene assigned.

Genes: 369798.4.peg.303, 369798.4.peg.1327, 369798.4.peg.2590, 369798.4.peg.1459, 369798.4.peg.2848, 369798.4.peg.3001, 369798.4.peg.1160, 369798.4.peg.1159, 369798.4.peg.1274, 369798.4.peg.3736, 369798.4.peg.3740, 369798.4.peg.1161, 369798.4.peg.2443, 369798.4.peg.2265, 369798.4.peg.3661, 369798.4.peg.1375

Subsystem: Porphyrin and chlorophyll metabolism